A KEGG organism pathway
Organism: Thermotoga maritima MSB8 (Prokaryotes > Bacteria > Thermotogota > Thermotoga)
The steps and any description are KEGG's general ones. This genome's genes are matched to them by orthology.

## Reactions
- Dhurrin => (S)-4-Hydroxymandelonitrile. Dhurrin + H2O <=> (S)-4-Hydroxymandelonitrile + beta-D-Glucose (R10035, EC 3.2.1.21). Catalysed by beta-glucosidase: Tmari_0022, Tmari_0073; beta-glucosidase: Tmari_1862.
- Glycine <=> L-Serine. 5,10-Methylenetetrahydrofolate + Glycine + H2O <=> Tetrahydrofolate + L-Serine (R00945, EC 2.1.2.1). Catalysed by glycine hydroxymethyltransferase: Tmari_0721.
- Prunasin => Mandelonitrile. Prunasin + H2O <=> Mandelonitrile + D-Glucose (R02558, EC 3.2.1.21). Catalysed by beta-glucosidase: Tmari_0022, Tmari_0073; beta-glucosidase: Tmari_1862.
- Amygdalin => Prunasin. Prunasin + D-Glucose <=> Amygdalin + H2O (R02985, EC 3.2.1.21). Catalysed by beta-glucosidase: Tmari_0022, Tmari_0073; beta-glucosidase: Tmari_1862.
- Lotaustralin => (2R)-2-Hydroxy-2-methylbutanenitrile. Lotaustralin + H2O <=> (2R)-2-Hydroxy-2-methylbutanenitrile + beta-D-Glucose (R10039, EC 3.2.1.21). Catalysed by beta-glucosidase: Tmari_0022, Tmari_0073; beta-glucosidase: Tmari_1862.
- Linamarin => Acetone cyanohydrin. Linamarin + H2O <=> Acetone cyanohydrin + beta-D-Glucose (R10040, EC 3.2.1.21). Catalysed by beta-glucosidase: Tmari_0022, Tmari_0073; beta-glucosidase: Tmari_1862.

This pathway is Cyanoamino acid metabolism - Thermotoga maritima MSB8.
KEGG pathway tmm00460
Class: Metabolism > Metabolism of other amino acids
